# Type I diabetes mellitus - Peromyscus leucopus (white-footed mouse)
KEGG pathway pleu04940
Organism: Peromyscus leucopus (white-footed mouse) (Eukaryotes > Animals > Mammals > Rodents)
The steps and any description are KEGG's general ones. This genome's genes are matched to them by orthology.
Class: Human Diseases > Endocrine and metabolic disease

Type I diabetes mellitus is a disease that results from autoimmune destruction of the insulin-producing beta-cells. Certain beta-cell proteins act as autoantigens after being processed by antigen-presenting cell (APC), such as macrophages and dendritic cells, and presented in a complex with MHC-II molecules on the surface of the APC. Then immunogenic signals from APC activate CD4+ T cells, predominantly of the Th1 subset. Antigen-activated Th1 cells produce IL-2 and IFNgamma. They activate macrophages and cytotoxic CD8+ T cells, and these effector cells may kill islet beta-cells by one or both of two types of mechanisms: (1) direct interactions of antigen-specific cytotoxic T cells with a beta-cell autoantigen-MHC-I complex on the beta-cell, and (2) non-specific inflammatory mediators, such as free radicals/oxidants and cytokines (IL-1, TNFalpha, TNFbeta, IFNgamma). Type I diabetes is a polygenic disease. One of the principle determining genetic factors in diabetes incidence is the inheritance of mutant MHC-II alleles. Another plausible candidate gene is the insulin gene.

Interactions and regulation (reference wiring, genes placed by orthology)
* Cd80/Cd86 activates Cd28.

Genes
* Cd28 (114682485): T-cell-specific surface glycoprotein CD28 [K06470]
* 114682640: class I histocompatibility antigen, Gogo-A*0501 alpha chain-like [K06751]
* 114682644: H-2 class I histocompatibility antigen, Q10 alpha chain-like [K06751]
* 114682645: H-2 class I histocompatibility antigen, Q10 alpha chain-like isoform X1 [K06751]
* 114682649: HLA class I histocompatibility antigen, alpha chain F-like isoform X3 [K06751]
* 114682653: class I histocompatibility antigen, Gogo-B*0103 alpha chain-like [K06751]
* 114682654: HLA class I histocompatibility antigen, alpha chain F-like [K06751]
* 114682655: HLA class I histocompatibility antigen, alpha chain G [K06751]
* 114682656: popy Class I histocompatibility antigen, A-1 alpha chain-like isoform X1 [K06751]
* 114682666: class I histocompatibility antigen, Non-RT1.A alpha-1 chain-like isoform X1 [K06751]
* 114682671: class I histocompatibility antigen, Gogo-A*0201 alpha chain-like [K06751]
* 114682672: patr class I histocompatibility antigen, CH28 alpha chain-like [K06751]
* 114682673: H-2 class I histocompatibility antigen, Q10 alpha chain-like [K06751]
* 114682677: class I histocompatibility antigen, Non-RT1.A alpha-1 chain-like [K06751]
* 114682685: patr class I histocompatibility antigen, A-126 alpha chain isoform X1 [K06751]
* 114682688: saoe class I histocompatibility antigen, A alpha chain-like [K06751]
* 114683786: granzyme B [K01353; EC 3.4.21.79]
* 114683802: granzyme B [K01353; EC 3.4.21.79]
* 114683803: granzyme B [K01353; EC 3.4.21.79]
* 114683804: granzyme B [K01353; EC 3.4.21.79]
* 114686347: HLA class II histocompatibility antigen, DP alpha 1 chain isoform X1 [K06752]
* 114686357: HLA class II histocompatibility antigen, DP beta 1 chain isoform X1 [K06752]
* 114686361: HLA class II histocompatibility antigen, DO alpha chain isoform X1 [K06752]
* 114686362: class II histocompatibility antigen, M beta 1 chain [K06752]
* 114686363: class II histocompatibility antigen, M alpha chain isoform X1 [K06752]
* 114686366: H-2 class I histocompatibility antigen, Q10 alpha chain-like isoform X10 [K06751]
* 114687018: H-2 class I histocompatibility antigen, Q10 alpha chain-like isoform X1 [K06751]
* 114687019: H-2 class I histocompatibility antigen, D-37 alpha chain-like [K06751]
* 114687020: H-2 class I histocompatibility antigen, Q10 alpha chain-like isoform X1 [K06751]
* Cd86 (114687676): T-lymphocyte activation antigen CD86 isoform X1 [K05413]
* 114687933: H-2 class I histocompatibility antigen, Q10 alpha chain-like isoform X1 [K06751]
* 114687935: RT1 class I histocompatibility antigen, AA alpha chain-like isoform X1 [K06751]
* 114688482: H-2 class I histocompatibility antigen, Q10 alpha chain-like [K06751]
* 114688490: class I histocompatibility antigen, Gogo-OKO alpha chain-like [K06751]
* 114688492: patr class I histocompatibility antigen, A-126 alpha chain-like [K06751]
* 114688790: H-2 class I histocompatibility antigen, Q10 alpha chain-like isoform X1 [K06751]
* 114688816: LOW QUALITY PROTEIN: H-2 class I histocompatibility antigen, K-B alpha chain-like [K06751]
* 114688817: H-2 class I histocompatibility antigen, alpha chain-like isoform X1 [K06751]
* 114689124: rano class II histocompatibility antigen, A beta chain [K06752]
* 114689125: HLA class II histocompatibility antigen, DO beta chain isoform X1 [K06752]
* 114689300: granzyme B [K01353; EC 3.4.21.79]
* 114689301: granzyme B [K01353; EC 3.4.21.79]
* Il12b (114689882): interleukin-12 subunit beta [K05425]
* Faslg (114689971): tumor necrosis factor ligand superfamily member 6 isoform X1 [K04389]
* Il12a (114691738): interleukin-12 subunit alpha [K05406]
* 114692456: granzyme B [K01353; EC 3.4.21.79]
* Ifng (114693330): interferon gamma [K04687]
* Ica1 (114693471): islet cell autoantigen 1 isoform X3 [K19863]
* Ins (114695174): insulin [K04526]
* 114699802: LOW QUALITY PROTEIN: 60 kDa heat shock protein, mitochondrial-like [K04077; EC 5.6.1.7]
* Ptprn2 (114701023): receptor-type tyrosine-protein phosphatase N2 [K07817; EC 3.1.3.48]
* Cpe (114701081): carboxypeptidase E [K01294; EC 3.4.17.10]
* Cd80 (114701488): T-lymphocyte activation antigen CD80 [K05412]
* Gad1 (114701793): glutamate decarboxylase 1 isoform X1 [K01580; EC 4.1.1.15]
* Prf1 (114704726): perforin-1 [K07818]
* Hspd1 (114704797): 60 kDa heat shock protein, mitochondrial [K04077; EC 5.6.1.7]
* Lta (114705803): lymphotoxin-alpha [K05468]
* Tnf (114705817): tumor necrosis factor [K03156]
* 114705818: H-2 class II histocompatibility antigen, I-E beta chain isoform X1 [K06752]
* 114705822: H-2 class II histocompatibility antigen, A-K alpha chain [K06752]
* 114705823: H-2 class II histocompatibility antigen, A-F alpha chain [K06752]
* 114705840: H-2 class II histocompatibility antigen, I-E beta chain [K06752]
* 114705842: H-2 class II histocompatibility antigen, E-D beta chain-like [K06752]
* 114705843: H-2 class II histocompatibility antigen, A beta chain [K06752]
* 114705846: RT1 class I histocompatibility antigen, AA alpha chain-like isoform X1 [K06751]
* 114705896: H-2 class II histocompatibility antigen, E-K alpha chain [K06752]
* Il2 (114707177): interleukin-2 [K05429]
* 114708739: granzyme B [K01353; EC 3.4.21.79]
* 114708759: granzyme B [K01353; EC 3.4.21.79]
* 114708762: granzyme B [K01353; EC 3.4.21.79]
* 114708763: granzyme B [K01353; EC 3.4.21.79]
* Ptprn (114709300): receptor-type tyrosine-protein phosphatase-like N isoform X1 [K07817; EC 3.1.3.48]
* Il1b (114709520): interleukin-1 beta [K04519]
* Il1a (114709525): interleukin-1 alpha [K04383]

Compounds on the reference map, across all species
Hydrogen peroxide; Nitric oxide; Superoxide

Diseases
* Type 1 diabetes mellitus (H00408)

Related pathways
* Apoptosis; T cell receptor signaling pathway
